Minicystis-rosea (paromita98/RECONSTRUCTION-OF-GENOME-SCALE-METABOLIC-MODEL): ethanol degradation II
Organism: Minicystis rosea
43 reactions and 13 genes.

reaction | equation | compartment | EC | gene rule | PMID
rxn00196_c0: 2,5-dioxopentanoate:NADP+ 5-oxidoreductase | H2O + NADP + 2,5-Dioxopentanoate <-> 2 H+ + 2-Oxoglutarate + NADPH | cytosol | 1.2.1.3, 1.1.1.70 | NZ_CP016211_1_13020387_13018873 or NZ_CP016211_1_14442815_14441388 or NZ_CP016211_1_15517313_15515907 or NZ_CP016211_1_2847230_2848525 or NZ_CP016211_1_6107594_6108952 or NZ_CP016211_1_6728941_6727532 | -
rxn00543_c0: Ethanol:NAD+ oxidoreductase | NAD + Ethanol <-> H+ + NADH + Acetaldehyde | cytosol | 1.1.1.1 | NZ_CP016211_1_3667514_3666414 | -
rxn00506_c0: Acetaldehyde:NAD+ oxidoreductase | H2O + NAD + Acetaldehyde -> 2 H+ + NADH + Acetate | cytosol | 1.2.1.3, 1.1.1.70 | NZ_CP016211_1_13020387_13018873 or NZ_CP016211_1_15517313_15515907 or NZ_CP016211_1_2847230_2848525 or NZ_CP016211_1_6107594_6108952 or NZ_CP016211_1_6728941_6727532 | -
rxn00175_c0: Acetate:CoA ligase (AMP-forming) | ATP + CoA + Acetate -> H+ + AMP + PPi + Acetyl-CoA | cytosol | 6.2.1.1 | NZ_CP016211_1_10889670_10887721 or NZ_CP016211_1_9541861_9543774 | -
rxn00226_c0: ATP:acetate adenylyltransferase | ATP + Acetate -> PPi + Acetyl adenylate | cytosol | 6.2.1.1 | NZ_CP016211_1_10889670_10887721 or NZ_CP016211_1_9541861_9543774 | -
rxn00176_c0: acetyl adenylate:CoA acetyltransferase | CoA + Acetyl adenylate -> H+ + AMP + Acetyl-CoA | cytosol | 6.2.1.1 | NZ_CP016211_1_10889670_10887721 or NZ_CP016211_1_9541861_9543774 | -
rxn00653_c0: 3-aminopropanal:NAD+ oxidoreductase | 2 H+ + NADH + beta-Alanine <-> H2O + NAD + 3-Aminopropanal | cytosol | 1.2.1.3, 1.1.1.70 | NZ_CP016211_1_13020387_13018873 or NZ_CP016211_1_14442815_14441388 or NZ_CP016211_1_15517313_15515907 or NZ_CP016211_1_2847230_2848525 or NZ_CP016211_1_6107594_6108952 or NZ_CP016211_1_6728941_6727532 | -
rxn00763_c0: Glycerol:NAD+ oxidoreductase | NAD + Glycerol <-> H+ + NADH + D-Glyceraldehyde | cytosol | 1.1.1.21, 1.1.1.139 | NZ_CP016211_1_14617709_14618524 or NZ_CP016211_1_3667514_3666414 | -
rxn01286_c0: D-Glyceraldehyde:NAD+ oxidoreductase | H2O + NAD + D-Glyceraldehyde -> 2 H+ + NADH + Glycerate | cytosol | 1.2.1.3, 1.1.1.70 | NZ_CP016211_1_13020387_13018873 or NZ_CP016211_1_15517313_15515907 or NZ_CP016211_1_2847230_2848525 or NZ_CP016211_1_6107594_6108952 or NZ_CP016211_1_6728941_6727532 | -
rxn01459_c0: 4-Aminobutyraldehyde:NAD+ oxidoreductase | H2O + NADP + 4-Aminobutanal -> 2 H+ + NADPH + GABA | cytosol | 1.2.1.3, 1.1.1.70 | NZ_CP016211_1_13020387_13018873 or NZ_CP016211_1_15517313_15515907 or NZ_CP016211_1_2847230_2848525 or NZ_CP016211_1_6107594_6108952 or NZ_CP016211_1_6728941_6727532 | -
rxn01530_c0: Retinol:NAD+ oxidoreductase | NAD + Retinol <-> H+ + NADH + Retinal | cytosol | 1.1.1.1 | NZ_CP016211_1_3667514_3666414 | -
rxn01710_c0: Propane-1,3-diol:NAD+ 1-oxidoreductase | H+ + NADH + Propanal <-> NAD + Optal | cytosol | 1.1.1.1 | NZ_CP016211_1_3667514_3666414 | -
rxn01851_c0: 4-aminobutanal:NAD+ 1-oxidoreductase | H2O + NAD + 4-Aminobutanal -> 2 H+ + NADH + GABA | cytosol | 1.2.1.3, 1.1.1.70 | NZ_CP016211_1_13020387_13018873 or NZ_CP016211_1_14442815_14441388 or NZ_CP016211_1_15517313_15515907 or NZ_CP016211_1_2847230_2848525 or NZ_CP016211_1_6107594_6108952 or NZ_CP016211_1_6728941_6727532 | -
rxn01902_c0: Phenylethylalcohol:NAD+ oxidoreductase | NAD + 2-phenylethanol <-> H+ + NADH + alpha-Tolualdehyde | cytosol | 1.1.1.90 | NZ_CP016211_1_3667514_3666414 | -
rxn01937_c0: Indole-3-acetaldehyde:NAD+ oxidoreductase | H2O + NAD + Indoleacetaldehyde <-> 2 H+ + NADH + Indoleacetate | cytosol | 1.2.1.3, 1.1.1.70 | NZ_CP016211_1_13020387_13018873 or NZ_CP016211_1_15517313_15515907 or NZ_CP016211_1_2847230_2848525 or NZ_CP016211_1_6107594_6108952 or NZ_CP016211_1_6728941_6727532 | -
rxn02106_c0: 2-Propyn-1-al:NAD+ oxidoreductase | H2O + NAD + 2-Propyn-1-al <-> 2 H+ + NADH + Propynoate | cytosol | 1.2.1.3, 1.1.1.70 | NZ_CP016211_1_13020387_13018873 or NZ_CP016211_1_15517313_15515907 or NZ_CP016211_1_2847230_2848525 or NZ_CP016211_1_6107594_6108952 or NZ_CP016211_1_6728941_6727532 | -
rxn02122_c0: D-Glucuronolactone:NAD+ oxidoreductase | 2 H2O + NAD + Glucurone -> 3 H+ + NADH + D-Glucarate | cytosol | 1.2.1.3, 1.1.1.70 | NZ_CP016211_1_13020387_13018873 or NZ_CP016211_1_15517313_15515907 or NZ_CP016211_1_2847230_2848525 or NZ_CP016211_1_6107594_6108952 or NZ_CP016211_1_6728941_6727532 | -
rxn02350_c0: 4-Trimethylammoniobutanal:NAD+ 1-oxidoreductase | H2O + NAD + 4-Trimethylammoniobutanal <-> 2 H+ + NADH + gamma-butyrobetaine | cytosol | 1.2.1.3, 1.1.1.70 | NZ_CP016211_1_13020387_13018873 or NZ_CP016211_1_14442815_14441388 or NZ_CP016211_1_15517310_15515874 or NZ_CP016211_1_2847230_2848525 or NZ_CP016211_1_3995196_3993784 or NZ_CP016211_1_6107579_6108919 or NZ_CP016211_1_6728941_6727532 | -
rxn02364_c0: 3,4-Dihydroxyphenylacetaldehyde:NAD+ oxidoreductase | H2O + NAD + Protocatechuatealdehyde <-> 2 H+ + NADH + Homoprotocatechuate | cytosol | 1.2.1.3, 1.1.1.70 | NZ_CP016211_1_13020387_13018873 or NZ_CP016211_1_15517313_15515907 or NZ_CP016211_1_2847230_2848525 or NZ_CP016211_1_6107594_6108952 or NZ_CP016211_1_6728941_6727532 | -
rxn02729_c0: (S)-Methylmalonate semialdehyde:NAD+ oxidoreductase | H2O + NAD + 3-Oxo-2-methylpropanoate <-> 2 H+ + NADH + Methylmalonate | cytosol | 1.2.1.3, 1.1.1.70 | NZ_CP016211_1_13020387_13018873 or NZ_CP016211_1_15517313_15515907 or NZ_CP016211_1_2847230_2848525 or NZ_CP016211_1_6107594_6108952 or NZ_CP016211_1_6728941_6727532 | -
rxn02853_c0: Imidazole acetaldehyde:NAD+ oxidoreductase | H2O + NAD + Imidazole acetaldehyde <-> 2 H+ + NADH + 4-Imidazoleacetate | cytosol | 1.2.1.3, 1.1.1.70 | NZ_CP016211_1_13020387_13018873 or NZ_CP016211_1_15517313_15515907 or NZ_CP016211_1_2847230_2848525 or NZ_CP016211_1_6107594_6108952 or NZ_CP016211_1_6728941_6727532 | -
rxn02996_c0: 4-Hydroxyphenylethanol:NAD+ oxidoreductase | NAD + Tyrosol <-> H+ + NADH + 4-Hydroxyphenylacetaldehyde | cytosol | 1.1.1.90 | NZ_CP016211_1_3667514_3666414 | -
rxn03282_c0: rxn03282 | NAD + 5beta-Cholestane-3alpha,7alpha,26-triol <-> H+ + NADH + 3alpha,7alpha-Dihydroxy-5beta-cholestan-26-al | cytosol | 1.1.1.1 | NZ_CP016211_1_3667514_3666414 | -
rxn03106_c0: 3alpha,7alpha-Dihydroxy-5beta-cholestan-26-al:NAD+ oxidoreductase | H2O + NAD + 3alpha,7alpha-Dihydroxy-5beta-cholestan-26-al <-> 2 H+ + NADH + 3alpha,7alpha-Dihydroxy-5beta-cholestanate | cytosol | 1.2.1.3, 1.1.1.70 | NZ_CP016211_1_13020387_13018873 or NZ_CP016211_1_15517313_15515907 or NZ_CP016211_1_2847230_2848525 or NZ_CP016211_1_6107594_6108952 or NZ_CP016211_1_6728941_6727532 | -
rxn03333_c0: 3,4-Dihydroxyphenylethyleneglycol:NAD+ oxidoreductase | NAD + 3,4-Dihydroxyphenylethyleneglycol <-> H+ + NADH + 3,4-Dihydroxymandelaldehyde | cytosol | 1.1.1.1 | NZ_CP016211_1_3667514_3666414 | -
rxn03335_c0: 3,4-Dihydroxymandelaldehyde:NAD+ oxidoreductase | H2O + NAD + 3,4-Dihydroxymandelaldehyde <-> 2 H+ + NADH + Dihydroxymandelic acid | cytosol | 1.2.1.3, 1.1.1.70 | NZ_CP016211_1_13020387_13018873 or NZ_CP016211_1_15517313_15515907 or NZ_CP016211_1_2847230_2848525 or NZ_CP016211_1_6107594_6108952 or NZ_CP016211_1_6728941_6727532 | -
rxn03343_c0: 3-Methoxy-4-hydroxyphenylglycolaldehyde:NAD+ oxidoreductase | H2O + NAD + 3-Methoxy-4-hydroxyphenylglycolaldehyde <-> 2 H+ + NADH + Vanillylmandelic acid | cytosol | 1.2.1.3, 1.1.1.70 | NZ_CP016211_1_13020387_13018873 or NZ_CP016211_1_15517313_15515907 or NZ_CP016211_1_2847230_2848525 or NZ_CP016211_1_6107594_6108952 or NZ_CP016211_1_6728941_6727532 | -
rxn03354_c0: 5-Hydroxyindoleacetaldehyde:NAD+ oxidoreductase | H2O + NAD + 5-Hydroxyindoleacetaldehyde <-> 2 H+ + NADH + 5-Hydroxyindoleacetate | cytosol | 1.2.1.3, 1.1.1.70 | NZ_CP016211_1_13020387_13018873 or NZ_CP016211_1_15517313_15515907 or NZ_CP016211_1_2847230_2848525 or NZ_CP016211_1_6107594_6108952 or NZ_CP016211_1_6728941_6727532 | -
rxn03423_c0: N4-Acetylaminobutanal:NAD+ oxidoreductase | H2O + NAD + N4-Acetylaminobutanal <-> 2 H+ + NADH + 4-Acetamidobutanoate | cytosol | 1.2.1.3, 1.1.1.70 | NZ_CP016211_1_13020387_13018873 or NZ_CP016211_1_15517313_15515907 or NZ_CP016211_1_2847230_2848525 or NZ_CP016211_1_6107594_6108952 or NZ_CP016211_1_6728941_6727532 | -
rxn03598_c0: Chloroacetaldehyde:NAD+ oxidoreductase | H2O + NAD + 2-Chloroethanal <-> 2 H+ + NADH + Chloroacetic acid | cytosol | 1.2.1.3, 1.1.1.70 | NZ_CP016211_1_13020387_13018873 or NZ_CP016211_1_15517313_15515907 or NZ_CP016211_1_2847230_2848525 or NZ_CP016211_1_6107594_6108952 or NZ_CP016211_1_6728941_6727532 | -
rxn03955_c0: 3-Methylbutanol:NAD(P) oxidoreductase | NAD + Isoamyl alcohol <-> H+ + NADH + 3-Methylbutanal | cytosol | 1.1.1.1 | NZ_CP016211_1_3667514_3666414 | -
rxn04234_c0: Aldehyde:NAD+ oxidoreductase | H2O + NAD + Perillaldehyde <-> 2 H+ + NADH + Perillic acid | cytosol | 1.2.1.3, 1.1.1.70 | NZ_CP016211_1_13020387_13018873 or NZ_CP016211_1_15517313_15515907 or NZ_CP016211_1_2847230_2848525 or NZ_CP016211_1_6107594_6108952 or NZ_CP016211_1_6728941_6727532 | -
rxn04726_c0: 1-hydroxymethylnaphthalene:NAD+ oxidoreductase | NAD + 1-Naphthalenemethanol <-> H+ + NADH + 1-Naphthaldehyde | cytosol | 1.1.1.1 | NZ_CP016211_1_3667514_3666414 | -
rxn04736_c0: (2-naphthyl)methanol:NAD+ oxidoreductase | NAD + (2-Naphthyl)methanol <-> H+ + NADH + 2-Naphthaldehyde | cytosol | 1.1.1.1 | NZ_CP016211_1_3667514_3666414 | -
rxn04908_c0: Trichloroethanol:NAD+ oxidoreductase | H+ + NADH + Chloral hydrate -> H2O + NAD + Trichloroethanol | cytosol | 1.1.1.1 | NZ_CP016211_1_3667514_3666414 | -
rxn09975_c0: 1-octanal dehydrogenase (NAD+) | H2O + NAD + octanal <-> 2 H+ + NADH + octanoate | cytosol | 1.2.1.3, 1.1.1.70 | NZ_CP016211_1_13020387_13018873 or NZ_CP016211_1_15517313_15515907 or NZ_CP016211_1_2847230_2848525 or NZ_CP016211_1_6107594_6108952 or NZ_CP016211_1_6728941_6727532 | -
rxn19124_c0: fatty aldehyde dehydrogenase | H2O + NAD + 1-Octanal <-> 2 H+ + NADH + octanoate | cytosol | 1.2.1.3, 1.1.1.70 | NZ_CP016211_1_13020387_13018873 or NZ_CP016211_1_15517313_15515907 or NZ_CP016211_1_2847230_2848525 or NZ_CP016211_1_6107594_6108952 or NZ_CP016211_1_6728941_6727532 | -
rxn11809_c0: alcophosphamide:NAD+ oxidoreductase | H+ + NADH + Aldophosphamide <-> NAD + Alcophosphamide | cytosol | 1.1.1.1 | NZ_CP016211_1_3667514_3666414 | -
rxn11834_c0: 2-phenyl-1,3-propanediol monocarbamate:NAD+ oxidoreductase | NAD + 2-Phenyl-1,3-propanediol monocarbamate <-> H+ + NADH + 3-Carbamoyl-2-phenylpropionaldehyde | cytosol | 1.1.1.1 | NZ_CP016211_1_3667514_3666414 | -
rxn11838_c0: 4-hydroxy-5-phenyltetrahydro-1,3-oxazin-2-one:NAD+ oxidoreductase | NAD + 4-Hydroxy-5-phenyltetrahydro-1,3-oxazin-2-one <-> H+ + NADH + 5-Phenyl-1,3-oxazinane-2,4-dione | cytosol | 1.1.1.1 | NZ_CP016211_1_3667514_3666414 | -
rxn14054_c0: trans-3-Chloro-2-propene-1-ol:NAD+ oxidoreductase | NAD + trans-3-Chloro-2-propene-1-ol <-> H+ + NADH + 3-Chloroallyl aldehyde | cytosol | 1.1.1.1 | NZ_CP016211_1_3667514_3666414 | -
rxn14089_c0: cis-3-Chloro-2-propene-1-ol:NAD+ oxidoreductase | NAD + cis-3-Chloro-2-propene-1-ol <-> H+ + NADH + cis-3-Chloroallyl aldehyde | cytosol | 1.1.1.1 | NZ_CP016211_1_3667514_3666414 | -
rxn33160_c0: 3-Butyn-1-al:NAD+ oxidoreductase | H2O + NAD + 3-Butyn-1-al <-> 2 H+ + NADH + 3-Butynoate | cytosol | 1.2.1.3, 1.1.1.70 | NZ_CP016211_1_13020387_13018873 or NZ_CP016211_1_15517313_15515907 or NZ_CP016211_1_2847230_2848525 or NZ_CP016211_1_6107594_6108952 or NZ_CP016211_1_6728941_6727532 | -

Genes: NZ_CP016211_1_10889670_10887721, NZ_CP016211_1_9541861_9543774, NZ_CP016211_1_13020387_13018873, NZ_CP016211_1_14442815_14441388, NZ_CP016211_1_15517313_15515907, NZ_CP016211_1_2847230_2848525, NZ_CP016211_1_6107594_6108952, NZ_CP016211_1_6728941_6727532, NZ_CP016211_1_3667514_3666414, NZ_CP016211_1_14617709_14618524, NZ_CP016211_1_15517310_15515874, NZ_CP016211_1_3995196_3993784, NZ_CP016211_1_6107579_6108919